Gut microbiome atlas model msp_1387: Glycerolipid metabolism
Organism: unclassified Desulfovibrio (metagenomic species pangenome msp_1387)
5 reactions.
The model file names no subsystems; reactions are grouped by the subsystem or pathway that their identifiers have in BiGG, VMH, KEGG or MetaCyc, so a group may be only a fragment of its pathway.

- NADH + H+ + D-Glyceraldehyde -> NAD + Glycerol in the cytosol. Glycerol:NAD+ oxidoreductase (EC 1.1.1.1, 1.1.1.2, 1.1.1.21, 1.1.1.72), no gene assigned.
- NADPH + H+ + D-Glyceraldehyde -> NADP + Glycerol in the cytosol. Glycerol:NADP+ oxidoreductase (EC 1.1.1.1, 1.1.1.2, 1.1.1.21, 1.1.1.72), no gene assigned.
- H2O + NAD + D-Glyceraldehyde -> NADH + 2 H+ + Glycerate in the cytosol. D-Glyceraldehyde:NAD+ oxidoreductase (EC 1.2.1.3), no gene assigned.
- ATP + 1,2-Diacyl-sn-glycerol -> ADP + 1,2-diacyl-sn-glycerol 3-phosphate in the cytosol. ATP:1,2-diacylglycerol 3-phosphotransferase (EC 2.7.1.107), no gene assigned.
- 1-Acyl-sn-glycerol 3-phosphate + Acyl-CoA -> CoA + 1,2-diacyl-sn-glycerol 3-phosphate in the cytosol. 1-acylglycerol-3-phosphate O-acyltransferase (EC 2.3.1.51), no gene assigned.